Organism: Allium sativum
Source: MapMan bin assignment (PLAZA 5.0)

Genes assigned to this bin (1):
- Asa7G06585

MapMan bin: RNA biosynthesis > RNA polymerase II-dependent transcription > transcription co-activation > MEDIATOR complex > middle module > component MED31
Identifier: 15.3.4.4.2.6
Parent bin: RNA biosynthesis > RNA polymerase II-dependent transcription > transcription co-activation > MEDIATOR complex > middle module
